Oxidative phosphorylation in Brevundimonas naejangsanensis

Class: Energy metabolism. Proteins placed by automatic annotation (unreviewed entries).

Member: cytochrome-c oxidase (EC 7.1.1.9). Genes: DA69_00795 (A0A172Y2K2), ctaD (D8I30_07895, A0A494RFP9)
  4 Fe(II)-[cytochrome c] + O2 + 8 H(+)(in) = 4 Fe(III)-[cytochrome c] + 2 H2O + 4 H(+)(out) [RHEA:11436]
